D-alanine biosynthesis in Pseudoscardovia suis

Class: Amino-acid biosynthesis. Proteins placed by automatic annotation (unreviewed entries).

Sub-pathway: D-alanine from L-alanine
Step 1 of 1: alanine racemase (EC 5.1.1.1). Genes: PSSU_0629 (A0A261F1N2)
  L-alanine = D-alanine [RHEA:20249]
